Carbohydrate metabolism > plastidial glycolysis > pyruvate kinase
Secale cereale, MapMan bin assignment (PLAZA 5.0)

Identifier: 3.12.8
Parent bin: Carbohydrate metabolism > plastidial glycolysis

Genes assigned to this bin (5):
GWHGASIY008098, GWHGASIY015402, GWHGASIY015403, GWHGASIY018041, GWHGASIY028594
